Organism: Acer truncatum
Source: MapMan bin assignment (PLAZA 5.0)

Class-B endo-1,4-beta-glucanase (3):
Atru.chr11.598, Atru.chr5.1105, Atru.chr13.2532

Class-C endo-1,4-beta-glucanase (2):
Atru.chr11.1169, Atru.chr9.2006

MapMan bin: Cell wall organisation > cellulose > cellulose modification
Identifier: 21.1.3
Parent bin: Cell wall organisation > cellulose
Child terms with annotated genes: Cell wall organisation > cellulose > cellulose modification > class-B endo-1,4-beta-glucanase (3); Cell wall organisation > cellulose > cellulose modification > class-C endo-1,4-beta-glucanase (2)
